Carbohydrate-active enzymes of one genome, by CAZy family (locus or protein name [GenBank protein]).
Glycoside Hydrolases (GH) in 56 proteins; GlycosylTransferases (GT) in 47 proteins; Carbohydrate Esterases (CE) in 5 proteins; Carbohydrate-Binding Modules (CBM) in 9 proteins

GH1 (4): FGF61_25245 [QCW57320.1]; FGF61_03655 [QCW53350.1]; FGF61_07565 [QCW54080.1]; FGF61_02815 [QCW53194.1]
GH2 (2): FGF61_13155 [QCW55106.1]; FGF61_04655 (EbgA) [QCW53535.1]
GH3 (2): FGF61_23495 (BglX) [QCW56993.1]; FGF61_17190 (NagZ) [QCW55838.1]
GH4 (3): FGF61_17830 [QCW55959.1]; FGF61_09940 (MelA) [QCW54512.1]; FGF61_07695 [QCW54103.1]
GH5 (1): FGF61_10435 [QCW54596.1]
GH13 (5): FGF61_22445 (AmyA) [QCW56794.1]; FGF61_20365 [QCW56424.1]; FGF61_10650 (TreC) [QCW54639.1]; FGF61_06925 (MalS) [QCW53963.1]; FGF61_10625 [QCW54634.1]
GH18 (1): FGF61_17620 [QCW55919.1]
GH19 (1): FGF61_21975 [QCW56711.1]
GH23 (4): FGF61_21235 (EmtA) [QCW56576.1]; FGF61_25585 (MltF) [QCW57386.1]; FGF61_11405 (SltY) [QCW54780.1]; FGF61_04020 (MltC) [QCW53417.1]
GH23+CBM50+CBM50 (1): FGF61_12580 (MltD) [QCW54997.1]
GH24 (2): FGF61_21565 [QCW56635.1]; FGF61_06660 [QCW53914.1]
GH31 (2): FGF61_07395 (YicI) [QCW57486.1]; FGF61_11545 [QCW54807.1]
GH32 (1): FGF61_21105 [QCW56553.1]
GH37 (2): FGF61_21190 [QCW56568.1]; FGF61_06645 (TreF) [QCW53912.1]
GH38 (1): FGF61_10630 [QCW54635.1]
GH43 (1): FGF61_12015 [QCW54897.1]
GH63 (1): FGF61_04675 [QCW53539.1]
GH65 (1): FGF61_20330 [QCW56417.1]
GH73 (1): FGF61_16800 (FlgJ) [QCW55774.1]
GH77 (1): FGF61_06260 (MalQ) [QCW53836.1]
GH88 (1): FGF61_04285 [QCW53466.1]
GH102 (1): FGF61_03300 (MltA) [QCW53287.1]
GH103 (1): FGF61_02740 (MltB) [QCW53179.1]
GH105 (1): FGF61_22145 [QCW56740.1]
GH127 (1): FGF61_06995 [QCW53976.1]
GH154 (1): FGF61_04295 [QCW53468.1]
GH186 (2): FGF61_16640 (MdoG) [QCW57549.1]; FGF61_19970 [QCW56352.1]
GHnc (5): FGF61_07645 [QCW57488.1]; FGF61_00565 [QCW52778.1]; FGF61_06920 [QCW53962.1]; FGF61_00750 [QCW52810.1]; FGF61_16885 (YceG) [QCW55791.1]
GT2 (9): FGF61_23005 (fragment) [QCW56898.1]; FGF61_23115 (WcaE) [QCW56919.1]; FGF61_24135 (ArnC) [QCW57114.1]; FGF61_23135 (WcaA) [QCW56923.1]; FGF61_03560 (fragment) [QCW53333.1]; FGF61_16645 (MdoH) [QCW55746.1]; FGF61_07215 [QCW54015.1]; FGF61_02410 [QCW53119.1]; FGF61_07180 [QCW54009.1]
GT2+GT25 (1): FGF61_12755 [QCW55029.1]
GT4 (7): FGF61_23060 (WcaL) [QCW56909.1]; FGF61_22990 [QCW56895.1]; FGF61_22985 [QCW56894.1]; FGF61_23090 (WcaI) [QCW56914.1]; FGF61_02405 [QCW53118.1]; FGF61_07245 [QCW54021.1]; FGF61_02400 [QCW53117.1]
GT5 (1): FGF61_06300 (GlgA) [QCW53844.1]
GT8 (3): FGF61_07230 [QCW54018.1]; FGF61_07235 [QCW54019.1]; FGF61_07225 [QCW54017.1]
GT9 (3): FGF61_07205 (RfaC) [QCW54014.1]; FGF61_07220 (RfaQ) [QCW54016.1]; FGF61_07200 (RfaF) [QCW54013.1]
GT19 (1): FGF61_12435 (LpxB) [QCW54974.1]
GT20 (1): FGF61_22240 (OtsA) [QCW56757.1]
GT26 (1): FGF61_08170 (RffM) [QCW54191.1]
GT28 (1): FGF61_11915 (MurG) [QCW54877.1]
GT30 (1): FGF61_07250 [QCW54022.1]
GT35 (2): FGF61_06265 (MalP) [QCW53837.1]; FGF61_06295 [QCW53843.1]
GT51 (4): FGF61_25370 (PbpC) [QCW57344.1]; FGF61_06150 (MrcA) [QCW53816.1]; FGF61_05305 (MtgA) [QCW53659.1]; FGF61_12260 (MrcB) [QCW54941.1]
GT56 (1): FGF61_08160 [QCW54189.1]
GT73 (1): FGF61_17445 (WaaZ) [QCW55886.1]
GT83 (1): FGF61_24150 (ArnT) [QCW57117.1]
GT84+GH189+GH94 (1): FGF61_10900 [QCW54686.1]
GT119 (2): FGF61_11910 (FtsW) [QCW54876.1]; FGF61_14755 (MrdB) [QCW55402.1]
GT120 (1): FGF61_08165 (WzyE) [QCW54190.1]
GT121 (1): FGF61_07210 [QCW57483.1]
GTnc (3): FGF61_21950 [QCW56707.1]; FGF61_23125 (WcaC) [QCW56921.1]; FGF61_12745 [QCW55028.1]
CE4+GH153 (1): FGF61_03565 (PgaB) [QCW53334.1]
CE8 (1): FGF61_15445 [QCW55521.1]
CE9 (2): FGF61_04950 (NagA) [QCW53593.1]; FGF61_14930 (NagA) [QCW55430.1]
CE11 (1): FGF61_11945 (LpxC) [QCW54883.1]
CBM34+GH13 (1): FGF61_13470 (MalZ) [QCW55163.1]
CBM48+GH13 (2): FGF61_06310 (GlgX) [QCW53846.1]; FGF61_06315 (GlgB) [QCW53847.1]
CBM50 (5): FGF61_21770 (MepM) [QCW56674.1]; FGF61_03010 (NlpD) [QCW53230.1]; FGF61_03585 [QCW53337.1]; FGF61_03690 [QCW53355.1]; FGF61_02550 (LysM) [QCW53146.1]

Together, these records describe Citrobacter freundii R47.